One subsystem of EMBL GEMs Acinetobacter rudis DSM 24031, a genome-scale metabolic model of Acinetobacter rudis DSM 24031: 18 reactions and 7 genes.
The model file names no subsystems; reactions are grouped by the subsystem or pathway that their identifiers have in BiGG, VMH, KEGG or MetaCyc, so a group may be only a fragment of its pathway.

1. Catechol 2 3 dioxygenase, EC 1.13.11.2
   O2 + Catechol → 2-Hydroxymuconate semialdehyde  (cytosol)
   Genes: WP_016654595.1

2. 2 hydroxymuconic semi aldehyde, EC 3.7.1.9
   H2O + 2-Hydroxymuconate semialdehyde → Formate + 2 H+ + 2-Oxopent-4-enoate  (cytosol)
   Genes: WP_016657595.1

3. Toluene monooxygenase  pWW0, EC 1.14.13.-
   H+ + Nicotinamide adenine dinucleotide - reduced + O2 + M-Xylene → H2O + Nicotinamide adenine dinucleotide + 3-methylbenzyl alcohol  (cytosol)

4. Benzyl alcohol dehydrogenase, EC 1.1.1.90
   Nicotinamide adenine dinucleotide + 3-methylbenzyl alcohol → H+ + Nicotinamide adenine dinucleotide - reduced + 3-Methylbenzaldehyde  (cytosol)
   Genes: WP_016655474.1

5. Benzaldehyde dehydrogenase, EC 1.2.1.28, 1.2.1.3, 1.2.1.7
   H2O + Nicotinamide adenine dinucleotide + 3-Methylbenzaldehyde → 2 H+ + Nicotinamide adenine dinucleotide - reduced + M-toluate  (cytosol)

6. Benzoate 1 2 dioxygenase, EC 1.14.12.-
   H+ + Nicotinamide adenine dinucleotide - reduced + O2 + M-toluate → Nicotinamide adenine dinucleotide + 1,2-Dihydroxy-3-methylcyclohexa-3,5-dienecarboxylate  (cytosol)
   Genes: WP_016655732.1 and WP_016655733.1

7. 1 2 dihydrodihydroxybenzoate dehydrogenase, EC 1.3.1.-
   Nicotinamide adenine dinucleotide + 1,2-Dihydroxy-3-methylcyclohexa-3,5-dienecarboxylate → CO2 + Nicotinamide adenine dinucleotide - reduced + 3-Methylcatechol  (cytosol)
   Genes: WP_016655731.1

8. Catechol 2 3 dioxygenase  m xylene, EC 1.13.11.2
   O2 + 3-Methylcatechol → H+ + 2-Hydroxy-6-keto-2,4-heptadienoate  (cytosol)
   Genes: WP_016654595.1

9. 2 hydroxymuconic semi aldehyde  m xylene, EC 3.7.1.-
   H2O + 2-Hydroxy-6-keto-2,4-heptadienoate → Acetate + H+ + 2-Oxopent-4-enoate  (cytosol)
   Genes: WP_016657595.1

10. Toluene monooxygenase  pWW0, EC 1.14.13.-
   H+ + Nicotinamide adenine dinucleotide - reduced + O2 + P-methyltoluene → H2O + Nicotinamide adenine dinucleotide + 4-methylbenzyl alcohol  (cytosol)

11. Benzyl alcohol dehydrogenase, EC 1.1.1.90
   Nicotinamide adenine dinucleotide + 4-methylbenzyl alcohol → H+ + Nicotinamide adenine dinucleotide - reduced + P-methylbenzaldehyde  (cytosol)
   Genes: WP_016655474.1

12. Benzaldehyde dehydrogenase, EC 1.2.1.28, 1.2.1.3, 1.2.1.7
   H2O + Nicotinamide adenine dinucleotide + P-methylbenzaldehyde → 2 H+ + Nicotinamide adenine dinucleotide - reduced + P-toluate  (cytosol)

13. Benzoate 1 2 dioxygenase, EC 1.14.12.-
   H+ + Nicotinamide adenine dinucleotide - reduced + O2 + P-toluate → Nicotinamide adenine dinucleotide + Cis-1,2-Dihydroxy-4-methylcyclohexa-3,5-diene-1-carboxylate  (cytosol)
   Genes: WP_016655732.1 and WP_016655733.1

14. 1 2 dihydrodihydroxybenzoate dehydrogenase, EC 1.3.1.67
   Nicotinamide adenine dinucleotide + Cis-1,2-Dihydroxy-4-methylcyclohexa-3,5-diene-1-carboxylate → CO2 + Nicotinamide adenine dinucleotide - reduced + 4-Methylcatechol  (cytosol)
   Genes: WP_016655731.1

15. Catechol 2 3 dioxygenase, EC 1.13.11.2
   O2 + 4-Methylcatechol → H+ + 2-Hydroxy-5-methyl-cis,cis-muconic semialdehyde  (cytosol)
   Genes: WP_016654595.1

16. 2 hydroxymuconic semi aldehyde  p xylene, EC 3.7.1.9
   H2O + 2-Hydroxy-5-methyl-cis,cis-muconic semialdehyde → Formate + H+ + 2-Hydroxy-cis-hex-2,4-dienoate  (cytosol)
   Genes: WP_016657595.1

17. 2 oxopent 4 enoate hydratase p xylene, EC 4.2.1.132
   H2O + 2-Hydroxy-cis-hex-2,4-dienoate → 4-Hydroxy-2-oxohexanoic acid  (cytosol)

18. 4-hydroxy-2-oxopentanoate aldolase(p-xylene), EC 4.1.3.43
   4-Hydroxy-2-oxohexanoic acid → Propanal + Pyruvate  (cytosol)
   Genes: WP_016657600.1

Subsystem: Aromatic Compounds Degradation, Toluene Pathway